Clusters of the STRING functional association network
Organism: Capsicum annuum

Mixed, incl. Transcription factor SAC51-like, and Myosin II binding: T459_31990, T459_01565, T459_30735, T459_00669, T459_16956, T459_34175, T459_32439, T459_21653, T459_16318, T459_13624, T459_11097, T459_05616, T459_00871
Mixed, incl. Transcription factor SAC51-like, and Plant calmodulin-binding domain: T459_01565, T459_30735, T459_00669, T459_16956, T459_32439, T459_11097, T459_05616, T459_00871
Mixed, incl. Myosin II binding, and Transcription factor SAC51-like: T459_31990, T459_34175, T459_21653, T459_16318, T459_13624
Mixed, incl. MIS12/MIND type complex, and BAH domain: T459_31128, T459_20851, T459_17318, T459_10325, T459_00091, T459_00383
Peptidyl-diphthamide metabolic process: T459_21494, T459_32275, T459_13379, T459_26352, T459_13889
Mixed, incl. 11-S seed storage protein, conserved site, and Nutrient reservoir activity: T459_29375, T459_25575, T459_01845, T459_08858, T459_11021, T459_18294, T459_35120, T459_30198, T459_28533, T459_22558, T459_16683, T459_14479, T459_07789, T459_07791, T459_07994, T459_07993, T459_08434, T459_08853, T459_08859, T459_06319, T459_02962
Mixed, incl. 11-S seed storage protein, conserved site, and Protein jagunal: T459_29375, T459_08858, T459_11021, T459_18294, T459_35120, T459_28533, T459_16683, T459_14479, T459_07789, T459_08434, T459_08853
Mixed, incl. 11-S seed storage protein, conserved site, and Caveola: T459_29375, T459_18294, T459_28533, T459_14479, T459_07789, T459_08853
Mixed, incl. Organ growth, and Transcription factor BHLH95-like: T459_25575, T459_01845, T459_30198, T459_06319, T459_02962
Mixed, incl. Protein of unknown function DUF1475, and 3-5 exonuclease: T459_34037, T459_05298, T459_13690, T459_32676, T459_26569, T459_22711, T459_12527, T459_12528, T459_05326, T459_02096, T459_03868
Mixed, incl. Protein of unknown function DUF1475, and Putative S-adenosyl-L-methionine-dependent methyltransferase: T459_05298, T459_26569, T459_22711, T459_12527, T459_05326, T459_02096
Mixed, incl. Integral membrane protein DUF92, and Lysine methyltransferase: T459_26507, T459_18093, T459_34145, T459_33276, T459_27146, T459_01774
Mixed, incl. Protein BLISTER, and cDENN domain: T459_07055, T459_05479, T459_29705, T459_31162, T459_27835, T459_28190, T459_23384, T459_21641, T459_19416, T459_20756, T459_15676, T459_11706, T459_07597, T459_05657
Mixed, incl. Protein BLISTER, and cDENN domain: T459_31162, T459_28190, T459_23384, T459_21641, T459_19416, T459_07597
Mostly uncharacterized, incl. Protein of unknown function (DUF3537), and Polyketide cyclase/dehydrase-like ORF3: T459_32053, T459_05889, T459_10043, T459_10694, T459_09743, T459_11820, T459_14644, T459_01247, T459_29167, T459_14719, T459_11447, T459_05212
Mixed, incl. Protein of unknown function (DUF3537), and Kelch repeat F-box protein SAGL1-like: T459_32053, T459_10043, T459_01247, T459_14719, T459_11447
Mixed, incl. Transcription factor ILR3-like, and Transmembrane proteins 14C: T459_24110, T459_26579, T459_03365, T459_03851, T459_06785, T459_13622, T459_33878, T459_33248, T459_30516, T459_25790, T459_20749, T459_08371, T459_09758, T459_10182, T459_05882, T459_06789, T459_01069, T459_03319, T459_03827
Mixed, incl. Transmembrane proteins 14C, and Transcription factor ILR3-like: T459_26579, T459_03365, T459_03851, T459_13622, T459_33878, T459_33248, T459_25790, T459_09758, T459_10182, T459_05882, T459_01069, T459_03319
Transmembrane proteins 14C, and Transcription factor ILR3-like: T459_26579, T459_13622, T459_33248, T459_09758, T459_05882, T459_01069
Mixed, incl. Response to nitrite, and Basic leucine zipper 8/43: T459_24110, T459_06785, T459_30516, T459_20749, T459_08371
Mixed, incl. Golgi calcium ion transport, and Sodium Bile acid symporter family: T459_35052, T459_04652, T459_10732, T459_00196, T459_07584, T459_11827, T459_13601, T459_19364, T459_35272, T459_29443, T459_30248, T459_28603, T459_26160, T459_23146, T459_21705, T459_13932, T459_12165, T459_09020
Mixed, incl. Protein CHAPERONE-LIKE PROTEIN OF POR1-like, and S-adenosyl-L-methionine transport: T459_35272, T459_30248, T459_13932, T459_12165, T459_09020
Solute:sodium symporter activity, and Sodium Bile acid symporter family: T459_35052, T459_00196, T459_13601, T459_19364, T459_23146
Auxin-binding protein, and Programmed cell death protein 4: T459_33298, T459_31039, T459_20102, CanERabp1, T459_08261
Mixed, incl. G protein-coupled receptor activity, and Lanthionine synthetase C-like: T459_26002, T459_24894, T459_29367, T459_16669, T459_17647, T459_15565, T459_20654, T459_20653, T459_31854, T459_30240, T459_26085, T459_22793, T459_22295, T459_17605, T459_17607, T459_07877, T459_09694, T459_07199, T459_00599, T459_02457, T459_03956
G protein-coupled receptor activity, and Nodulin-like: T459_26002, T459_16669, T459_17647, T459_15565, T459_31854, T459_30240, T459_26085, T459_22793, T459_22295, T459_17605, T459_17607, T459_07877, T459_09694, T459_00599, T459_02457, T459_03956
Predicted membrane protein, and Cadmium ion homeostasis: T459_17647, T459_15565, T459_22295, T459_07877, T459_02457
Transmembrane protein GPR107/GPR108-like, and Integral component of Golgi membrane: T459_26002, T459_22793, T459_17605, T459_17607, T459_09694
Lanthionine synthetase C-like: T459_24894, T459_29367, T459_20654, T459_20653, T459_07199
Mostly uncharacterized, incl. Barwin domain, and DTW domain-containing protein DTWD2/TAPT: T459_22183, T459_23613, T459_32257, T459_25164, T459_20147, T459_10505, T459_09759, T459_14938, T459_01325, T459_16709, T459_02065, T459_35492, T459_34560, T459_32973, T459_29854, T459_31414, T459_28964, T459_25197, T459_25333, T459_25579, T459_25852, T459_26183, T459_22484, T459_22587, T459_22978, T459_23177, T459_23346, T459_24121, T459_24140, T459_24477, T459_21621, T459_21714, T459_22168, T459_20782, T459_20781, T459_16280, T459_16962, T459_17760, T459_14157, T459_14668, T459_11576, T459_12577, T459_07603, T459_05399, T459_05662, T459_06145, T459_00722, T459_01617
Mixed, incl. Barwin domain, and Protein of unknown function DUF4666: T459_23613, T459_32257, T459_10505, T459_09759, T459_14938, T459_01325, T459_16709, T459_34560, T459_32973, T459_28964, T459_25579, T459_25852, T459_26183, T459_22587, T459_22978, T459_23346, T459_24121, T459_24140, T459_21621, T459_22168, T459_16280, T459_14157, T459_14668, T459_11576, T459_12577, T459_05662, T459_06145
Mixed, incl. Barwin domain, and Protein of unknown function DUF4666: T459_32257, T459_10505, T459_01325, T459_34560, T459_28964, T459_25852, T459_26183, T459_22978, T459_23346, T459_24140, T459_21621, T459_22168, T459_16280, T459_14157, T459_14668, T459_11576, T459_12577, T459_05662, T459_06145
Mixed, incl. Barwin domain, and Protein of unknown function DUF4666: T459_32257, T459_10505, T459_01325, T459_28964, T459_26183, T459_22978, T459_24140, T459_21621, T459_22168, T459_14157, T459_14668
Mixed, incl. Barwin family, and Protein of unknown function DUF4666: T459_10505, T459_26183, T459_22978, T459_21621, T459_22168, T459_14668
Mixed, incl. Acyl-coenzyme A thioesterase 13, and Protein of unknown function DUF4666: T459_32257, T459_01325, T459_28964, T459_24140, T459_14157
Mixed, incl. Barwin family, and Protein gravitropic in the light 1-like: T459_25852, T459_16280, T459_11576, T459_12577, T459_05662, T459_06145
Mixed, incl. Coenzyme A catabolic process, and DESIGUAL/Modifying wall lignin-1/2: T459_23613, T459_09759, T459_16709, T459_32973, T459_25579, T459_22587, T459_24121
Mixed, incl. Galactolipase activity, and Protein NDR1-like: T459_22183, T459_25164, T459_02065, T459_35492, T459_29854, T459_31414, T459_25197, T459_22484, T459_23177, T459_24477, T459_21714, T459_16962, T459_17760, T459_07603, T459_05399, T459_00722, T459_01617
Mostly uncharacterized, incl. Negative regulation of anther dehiscence, and BTB/POZ domain-containing adapter for CUL3-mediated RhoA degradation protein 1/2/3: T459_22183, T459_25164, T459_29854, T459_25197, T459_23177, T459_24477, T459_21714, T459_17760, T459_07603, T459_05399, T459_01617
Mixed, incl. BTB/POZ domain-containing adapter for CUL3-mediated RhoA degradation protein 1/2/3, and miRNA-mediated gene silencing: T459_29854, T459_23177, T459_24477, T459_21714, T459_17760, T459_05399
